AGORA2 Prevotella bryantii B14: Glycolysis/gluconeogenesis
Organism: Prevotella bryantii B14
21 reactions and 24 genes.
Reactions are grouped by the subsystem they have in other AGORA2 strains.

reaction | equation | compartment | EC | gene rule | PMID
Enolase | D-Glycerate 2-phosphate ⇌ Water + Phosphoenolpyruvate | cytoplasm | 4.2.1.11 | 752555.5.2799_3.peg | -
Pyruvate Kinase | ADP + proton + Phosphoenolpyruvate → ATP + Pyruvate | cytoplasm | 2.7.1.40 | 752555.5.2167_36.peg | -
Pyruvate,phosphate dikinase. | ATP + hydrogenphosphate + Pyruvate → AMP + proton + Phosphoenolpyruvate + Diphosphate | cytoplasm | 2.7.9.1 | g.3220.peg.894 | -
fructose-1-phosphate kinase | ATP + D-Fructose 1-phosphate → ADP + D-Fructose 1,6-bisphosphate + proton | cytoplasm | 2.7.1.56 | g.3220.peg.1205 | -
Fructose-Bisphosphate Aldolase | D-Fructose 1,6-bisphosphate ⇌ Dihydroxyacetone phosphate + Glyceraldehyde 3-phosphate | cytoplasm | 4.1.2.13 | 752555.5.2667_5.peg | -
Triose-Phosphate Isomerase | Dihydroxyacetone phosphate ⇌ Glyceraldehyde 3-phosphate | cytoplasm | 5.3.1.1 | 752555.5.1102_45.peg or 752555.5.1103_45.peg | -
Glyceraldehyde-3-Phosphate Dehydrogenase | Glyceraldehyde 3-phosphate + Nicotinamide adenine dinucleotide + hydrogenphosphate ⇌ 3-Phospho-D-glyceroyl phosphate + proton + Nicotinamide adenine dinucleotide - reduced | cytoplasm | 1.2.1.12, 1.2.1.59 | 752555.5.2474_11.peg | -
Diphosphoglyceromutase | 3-Phospho-D-glyceroyl phosphate ⇌ 2,3-bisphosphonato-D-glycerate(5-) + proton | cytoplasm | 5.4.2.4 | g.3220.peg.330 or g.3220.peg.880 | -
Phosphoglycerate Kinase | 3-Phospho-D-glycerate + ATP ⇌ 3-Phospho-D-glyceroyl phosphate + ADP | cytoplasm | 2.7.2.3 | 752555.5.1991_30.peg | -
Fructose-Bisphosphatase | D-Fructose 1,6-bisphosphate + Water → D-Fructose 6-phosphate + hydrogenphosphate | cytoplasm | 3.1.3.11 | 752555.5.2007_9.peg | -
beta-D-Glucose 6-phosphate ketol-isomerase | beta-D-glucose 6-phosphate ⇌ D-Fructose 6-phosphate | cytoplasm | 5.3.1.9 | g.3220.peg.683 | -
Phosphofructokinase | ATP + D-Fructose 6-phosphate → ADP + D-Fructose 1,6-bisphosphate + proton | cytoplasm | 2.7.1.11 | 752555.5.1219_22.peg | -
Glucose-6-Phosphate Isomerase | D-Glucose 6-phosphate ⇌ D-Fructose 6-phosphate | cytoplasm | 5.3.1.9 | 752555.5.1251_27.peg | -
aldose 1-epimerase (glucose), reversible | beta D-glucose ⇌ D-glucose | cytoplasm | 5.1.3.3 | g.3220.peg.1797 or g.3220.peg.1269 | -
Hexokinase (D-Glucose:ATP) | ATP + D-glucose → ADP + D-Glucose 6-phosphate + proton | cytoplasm | 2.7.1.1, 2.7.1.2 | 752555.5.peg.2501 | -
alpha-D-Glucose 6-phosphate ketol-isomerase | D-Glucose 6-phosphate ⇌ beta-D-glucose 6-phosphate | cytoplasm | 5.3.1.9 | g.3220.peg.683 | -
phosphoglucomutase | beta D-Glucose 1-phosphate ⇌ beta-D-glucose 6-phosphate | cytoplasm | 5.4.2.2 | g.3220.peg.806 or g.3220.peg.806 | -
Phosphoglucomutase | D-Glucose 1-phosphate ⇌ D-Glucose 6-phosphate | cytoplasm | 5.4.2.2, 5.4.2.5, 5.4.2.8 | g.3220.peg.806 | -
ATPD-glucose 6-phosphotransferase | ATP + beta D-glucose → ADP + beta-D-glucose 6-phosphate + proton | cytoplasm | 2.7.1.1 | g.3220.peg.1040 | -
Phosphofructokinase | ATP + D-Tagatose 6-phosphate → ADP + proton + D-Tagatose 1,6-biphosphate | cytoplasm | 2.7.1.11 | g.3220.peg.218 or g.3220.peg.275 or g.3220.peg.716 or g.3220.peg.1205 | -
Phosphoglycerate Mutase | D-Glycerate 2-phosphate ⇌ 3-Phospho-D-glycerate | cytoplasm | 5.4.2.1, 5.4.2.11, 5.4.2.12 | 752555.5.754_33.peg | -